L-serine biosynthesis in Saprolegnia parasitica CBS 223.65

Class: Amino-acid biosynthesis. Proteins placed by automatic annotation (unreviewed entries).

Sub-pathway: L-serine from 3-phospho-D-glycerate
Step 1 of 3: phosphoglycerate dehydrogenase (EC 1.1.1.95). Genes: SPRG_02373 (A0A067CQC7), SPRG_04306 (A0A067CWM7)
  (2R)-3-phosphoglycerate + NAD(+) = 3-phosphooxypyruvate + NADH + H(+) [RHEA:12641]
Step 1 of 3: phosphoglycerate dehydrogenase (EC 1.1.1.95); 2-oxoglutarate reductase (EC 1.1.1.399). Genes: SPRG_01260 (A0A067CTE9)
  (2R)-3-phosphoglycerate + NAD(+) = 3-phosphooxypyruvate + NADH + H(+) [RHEA:12641]
  (R)-2-hydroxyglutarate + NAD(+) = 2-oxoglutarate + NADH + H(+) [RHEA:49612]

Not placed at a step:
Other members. Genes: SPRG_03880 (A0A067CKM8)
